Target: Smox
Organism: Mus musculus (translated from human by orthology)
Identifier: Q99K82
Protein name: Spermine oxidase

Regulation collected from pathway and interaction resources:
- Ar (Androgen receptor) regulates transcription of Smox [HTRIdb; PMID 20610535]
- Foxp3 (Forkhead box protein P3) regulates transcription of Smox [HTRIdb; PMID 20554955]